L-threonine biosynthesis in Caballeronia humi

Class: Amino-acid biosynthesis. Proteins placed by automatic annotation (unreviewed entries).

Sub-pathway: L-threonine from L-aspartate
Step 1 of 5: aspartate kinase (EC 2.7.2.4). Genes: AWB65_02778 (A0A158H0S4)
  L-aspartate + ATP = 4-phospho-L-aspartate + ADP [RHEA:23776]
Step 2 of 5: aspartate-semialdehyde dehydrogenase (EC 1.2.1.11). Genes: asd (AWB65_05825, A0A158J3W9)
  L-aspartate 4-semialdehyde + phosphate + NADP(+) = 4-phospho-L-aspartate + NADPH + H(+) [RHEA:24284]
Step 4 of 5: homoserine kinase (EC 2.7.1.39). Genes: thrB (AWB65_02928, A0A158H6G3)
  L-homoserine + ATP = O-phospho-L-homoserine + ADP + H(+) [RHEA:13985]
Step 5 of 5: threonine synthase (EC 4.2.3.1). Genes: AWB65_03431 (A0A158HLD2)
  O-phospho-L-homoserine + H2O = L-threonine + phosphate [RHEA:10840]

Not placed at a step:
Other members. Genes: AWB65_03430 (A0A158HLC1)
